Pathway: Polycyclic aromatic hydrocarbon degradation - Vreelandella sp. SM1641
KEGG pathway vrs00624
Organism: Vreelandella sp. SM1641 (Prokaryotes > Bacteria > other Gammaproteobacteria > Vreelandella)
Genes are placed on KEGG's reference pathway by orthology. The organism may not use every step.
Class: Metabolism > Xenobiotics biodegradation and metabolism

Phthalate degradation, phthalate => protocatechuate (module M00623, complete in this genome)
1) Phthalate => cis-4,5-Dihydroxycyclohexa-1(6),2-diene-1,2-dicarboxylate. Phthalate + Oxygen + NADH + H+ <=> cis-4,5-Dihydroxycyclohexa-1(6),2-diene-1,2-dicarboxylate + NAD+ (R03630, EC 1.14.12.7). Catalysed by phthalate 4,5-dioxygenase: V8F66_15330, V8F66_21150; phthalate 4,5-dioxygenase reductase component: V8F66_15295.
2) cis-4,5-Dihydroxycyclohexa-1(6),2-diene-1,2-dicarboxylate => 4,5-Dihydroxyphthalate. cis-4,5-Dihydroxycyclohexa-1(6),2-diene-1,2-dicarboxylate + NAD+ <=> 4,5-Dihydroxyphthalate + NADH + H+ (R05275, EC 1.3.1.64). Catalysed by phthalate 4,5-cis-dihydrodiol dehydrogenase: V8F66_15300.
3) 4,5-Dihydroxyphthalate => 3,4-Dihydroxybenzoate. 4,5-Dihydroxyphthalate <=> 3,4-Dihydroxybenzoate + CO2 (R01635, EC 4.1.1.55). Catalysed by 4,5-dihydroxyphthalate decarboxylase: V8F66_15325.

Further reactions
3,4-Dihydroxybenzoate => 3-Carboxy-cis,cis-muconate. 3,4-Dihydroxybenzoate + Oxygen <=> 3-Carboxy-cis,cis-muconate (R01631, EC 1.13.11.3). Catalysed by protocatechuate 3,4-dioxygenase, alpha subunit: pcaG (V8F66_21265); protocatechuate 3,4-dioxygenase, beta subunit: pcaH (V8F66_21270).
4-Hydroxyphthalate => 3-Hydroxybenzoate. 4-Hydroxyphthalate <=> 3-Hydroxybenzoate + CO2 (R05375, EC 4.1.1.55). Catalysed by 4,5-dihydroxyphthalate decarboxylase: V8F66_15325.
3-Hydroxybenzoate => 3,4-Dihydroxybenzoate. 3-Hydroxybenzoate + Oxygen + NADPH + H+ <=> 3,4-Dihydroxybenzoate + NADP+ + H2O (R01628, EC 1.14.13.23). Catalysed by 3-hydroxybenzoate 4-monooxygenase: V8F66_15400.
Salicylate => Catechol. Salicylate + Oxygen + NADH + H+ <=> Catechol + CO2 + NAD+ + H2O (R00818, EC 1.14.13.1). Catalysed by salicylate hydroxylase: salA (V8F66_20810).
1-Hydroxy-2-naphthoate <=> Naphthalene-1,2-diol. 1-Hydroxy-2-naphthoate + NADH + H+ + Oxygen <=> Naphthalene-1,2-diol + CO2 + NAD+ + H2O (R05632, EC 1.14.13.1). Catalysed by salicylate hydroxylase: salA.
2-Carboxybenzaldehyde => Phthalate. 2-Carboxybenzaldehyde + NAD+ + H2O <=> Phthalate + NADH + H+ (R05643, EC 1.2.1.78). Catalysed by 2-formylbenzoate dehydrogenase: V8F66_15395.

Modules complete in this genome
Phthalate degradation, phthalate => protocatechuate (M00623)
